Phytohormone action > strigolactone > biosynthesis > oxidoreductase (LBO)
Allium sativum, MapMan bin assignment (PLAZA 5.0)

Identifier: 11.9.1.5
Parent bin: Phytohormone action > strigolactone > biosynthesis

Genes assigned to this bin (2):
- Asa6G02246
- Asa8G06056
